Riboflavin biosynthesis in Thermomonas hydrothermalis

Class: Cofactor biosynthesis. Proteins placed by automatic annotation (unreviewed entries).

Sub-pathway: 2-hydroxy-3-oxobutyl phosphate from D-ribulose 5-phosphate
Step 1 of 1: 3,4-dihydroxy-2-butanone-4-phosphate synthase (EC 4.1.99.12). Genes: ribB (SAMN02745204_00182, A0A1M4SGA7)
  D-ribulose 5-phosphate = (2S)-2-hydroxy-3-oxobutyl phosphate + formate + H(+) [RHEA:18457]

Sub-pathway: 5-amino-6-(D-ribitylamino)uracil from GTP
Step 2 of 4: diaminohydroxyphosphoribosylaminopyrimidine deaminase (EC 3.5.4.26); 5-amino-6-(5-phosphoribosylamino)uracil reductase (EC 1.1.1.193). Genes: SAMN02745204_00185 (A0A1M4SFX0)
  2,5-diamino-6-hydroxy-4-(5-phosphoribosylamino)-pyrimidine + H2O + H(+) = 5-amino-6-(5-phospho-D-ribosylamino)uracil + NH4(+) [RHEA:21868]
  5-amino-6-(5-phospho-D-ribitylamino)uracil + NADP(+) = 5-amino-6-(5-phospho-D-ribosylamino)uracil + NADPH + H(+) [RHEA:17845]

Sub-pathway: riboflavin from 2-hydroxy-3-oxobutyl phosphate and 5-amino-6-(D-ribitylamino)uracil
Step 1 of 2: 6,7-dimethyl-8-ribityllumazine synthase (EC 2.5.1.78). Genes: ribH (SAMN02745204_00181, A0A1M4SFQ7)
  (2S)-2-hydroxy-3-oxobutyl phosphate + 5-amino-6-(D-ribitylamino)uracil = 6,7-dimethyl-8-(1-D-ribityl)lumazine + phosphate + 2 H2O + H(+) [RHEA:26152]
